# Lysosome - Pecten maximus (king scallop)
KEGG pathway pmax04142
Organism: Pecten maximus (king scallop) (Eukaryotes > Animals > other Protostomes > Mollusks)
Projected from a reference pathway through KEGG orthologs, so not all of it need apply to this organism.
Class: Cellular Processes > Transport and catabolism

[Genes]
* 117316957: 1-phosphatidylinositol-3-phosphate 5-kinase [K00921; EC 2.7.1.150]
* 117327454: gastric triacylglycerol lipase-like [K01052; EC 3.1.1.13]
* 117327767: lysosomal acid lipase/cholesteryl ester hydrolase-like [K01052; EC 3.1.1.13]
* 117334371: gastric triacylglycerol lipase-like [K01052; EC 3.1.1.13]
* 117325424: palmitoyl-protein thioesterase 1-like [K01074; EC 3.1.2.22]
* 117337734: N-acetylglucosamine-1-phosphodiester alpha-N-acetylglucosaminidase-like isoform X1 [K01125; EC 3.1.4.45]
* 117327359: N-acetylgalactosamine-6-sulfatase-like [K01132; EC 3.1.6.4]
* 117321967: arylsulfatase J-like [K01135; EC 3.1.6.12]
* 117341981: arylsulfatase B-like [K01135; EC 3.1.6.12]
* 117342050: arylsulfatase B-like [K01135; EC 3.1.6.12]
* 117336244: N-acetylglucosamine-6-sulfatase [K01137; EC 3.1.6.14]
* 117317724: deoxyribonuclease II [K01158; EC 3.1.22.1]
* 117322507: beta-mannosidase [K01192; EC 3.2.1.25]
* 117332623: beta-glucuronidase-like isoform X1 [K01195; EC 3.2.1.31]
* 117345040: hyaluronoglucosaminidase [K01197; EC 3.2.1.35]
* 117334847: glucosylceramidase [K01201; EC 3.2.1.45]
* 117328990: alpha-N-acetylgalactosaminidase-like [K01204; EC 3.2.1.49]
* 117328994: alpha-galactosidase A-like [K01204; EC 3.2.1.49]
* 117329669: alpha-N-acetylgalactosaminidase-like [K01204; EC 3.2.1.49]
* 117324894: alpha-N-acetylglucosaminidase-like [K01205; EC 3.2.1.50]
* 117325386: alpha-N-acetylglucosaminidase-like isoform X1 [K01205; EC 3.2.1.50]
* 117323072: alpha-L-fucosidase-like [K01206; EC 3.2.1.51]
* 117328739: alpha-L-fucosidase-like [K01206; EC 3.2.1.51]
* 117328748: alpha-L-fucosidase-like [K01206; EC 3.2.1.51]
* 117328752: alpha-L-fucosidase-like isoform X1 [K01206; EC 3.2.1.51]
* 117331564: alpha-L-fucosidase-like [K01206; EC 3.2.1.51]
* 117331588: alpha-L-fucosidase-like [K01206; EC 3.2.1.51]
* 117331934: alpha-L-fucosidase-like isoform X1 [K01206; EC 3.2.1.51]
* 117332181: tissue alpha-L-fucosidase-like [K01206; EC 3.2.1.51]
* 117337477: alpha-L-fucosidase-like [K01206; EC 3.2.1.51]
* 117338096: alpha-L-fucosidase-like [K01206; EC 3.2.1.51]
* 117338539: alpha-L-fucosidase-like [K01206; EC 3.2.1.51]
* 117344443: L-iduronidase [K01217; EC 3.2.1.76]
* 117331605: dipeptidyl peptidase 1-like isoform X1 [K01275; EC 3.4.14.1]
* 117316151: cathepsin B-like [K01363; EC 3.4.22.1]
* 117316413: cathepsin B-like [K01363; EC 3.4.22.1]
* 117321043: cathepsin B-like [K01363; EC 3.4.22.1]
* 117315277: cathepsin L1-like [K01365; EC 3.4.22.15]
* 117323002: legumain [K01369; EC 3.4.22.34]
* 117335531: lysosomal aspartic protease-like isoform X1 [K01379; EC 3.4.23.5]
* 117334419: N-sulfoglucosamine sulfohydrolase [K01565; EC 3.10.1.1]
* 117316713: V-type H+-transporting ATPase subunit H [K02144]
* 117341302: V-type H+-transporting ATPase subunit A [K02145; EC 7.1.2.2]
* 117337319: V-type H+-transporting ATPase subunit d [K02146]
* 117339947: V-type proton ATPase subunit B [K02147]
* 117335595: V-type H+-transporting ATPase subunit C [K02148]
* 117323134: V-type H+-transporting ATPase subunit D [K02149]
* 117328229: V-type H+-transporting ATPase subunit E [K02150]
* 117322366: V-type H+-transporting ATPase subunit F [K02151]
* 117318756: V-type H+-transporting ATPase subunit G [K02152]
* 117322292: V-type proton ATPase 116 kDa subunit a-like isoform X1 [K02154]
* 117331362: V-type proton ATPase 116 kDa subunit a-like isoform X1 [K02154]
* 117328938: V-type H+-transporting ATPase 16kDa proteolipid subunit [K02155]
* 117329273: V-type H+-transporting ATPase 21kDa proteolipid subunit [K03661]
* 117331247: V-type H+-transporting ATPase S1 subunit [K03662]
* 117330002: ragulator complex protein LAMTOR3 [K04370]
* 117316179: clathrin light chain B [K04645]
* 117333489: clathrin heavy chain 1 isoform X1 [K04646]
* 117326316: mucolipin-3-like [K04994]
* 117334175: H(+)/Cl(-) exchange transporter 7-like [K05016]
* 117338471: uncharacterized protein LOC117338471 [K05401]
* 117333149: ATP-binding cassette sub-family A member 5-like isoform X1 [K05648]
* 117333442: ATP-binding cassette sub-family B member 9-like [K05656]
* 117337417: lysophospholipase III [K06129; EC 3.1.1.5]
* 117317651: CD63 antigen-like [K06497]
* 117341029: CD63 antigen-like [K06497]
* 117341046: tetraspanin-8-like [K06497]
* 117342942: lysosome-associated membrane glycoprotein 1-like [K06528]
* 117327515: cation-independent mannose-6-phosphate receptor-like isoform X1 [K06564]
* 117314650: serine/threonine-protein kinase mTOR [K07203; EC 2.7.11.1]
* 117338746: regulatory associated protein of mTOR [K07204]
* 117330509: ras-related protein Rab-7a [K07897; EC 3.6.5.2]
* 117331604: ADP-ribosylation factor-like protein 8 [K07955]
* 117335468: UDP-N-acetylglucosamine-lysosomal-enzyme [K08239; EC 2.7.8.17]
* 117338779: target of rapamycin complex subunit LST8 [K08266]
* 117337666: biogenesis of lysosome-related organelles complex 1 subunit 4 [K08366]
* 117317548: syntaxin 17 [K08491]
* 117333065: synaptosomal-associated protein 29 [K08509]
* 117336481: vesicle-associated membrane protein 8 [K08512]
* 117329188: vesicle-associated membrane protein 711-like [K08515]
* 117329356: vesicle-associated membrane protein 7-like [K08515]
* 117333658: uncharacterized protein LOC117333658 [K08515]
* 117337774: cathepsin X [K08568; EC 3.4.18.1]
* 117330845: transcription factor E3 [K09105]
* 117336017: N-acetylglucosamine-1-phosphate transferase, gamma subunit [K10087]
* 117344180: uncharacterized protein LOC117344180 [K10089]
* 117344376: uncharacterized protein LOC117344376 [K10089]
* 117344594: cation-dependent mannose-6-phosphate receptor-like [K10089]
* 117339175: toll-like receptor 2 [K10170]
* 117323828: telomere length regulation protein TEL2 homolog [K11137]
* 117335839: AP-2 complex subunit alpha-2-like [K11824]
* 117345414: AP-2 complex subunit mu-1 [K11826]
* 117322903: AP-2 complex subunit sigma-1 [K11827]
* 117316298: sialin-like [K12301]
* 117316611: sialin-like [K12301]
* 117317068: sialin-like [K12301]
* 117317069: sialin-like [K12301]
* 117317070: sialin-like [K12301]
* 117317134: sialin-like [K12301]
* 117321981: sialin-like [K12301]
* 117339880: LOW QUALITY PROTEIN: uncharacterized transporter slc-17.2-like [K12301]
* 117344747: sialin-like [K12301]
* 117345275: sialin-like [K12301]
* 117345369: sialin-like [K12301]
* 117345370: uncharacterized transporter slc-17.2-like isoform X1 [K12301]
* 117314849: major facilitator superfamily domain-containing protein 8-like [K12307]
* 117329146: major facilitator superfamily domain-containing protein 8-like isoform X1 [K12307]
* 117343729: beta-galactosidase-like [K12309; EC 3.2.1.23]
* 117321923: di-N-acetylchitobiase [K12310; EC 3.2.1.-]
* 117330600: lysosomal alpha-mannosidase-like [K12311; EC 3.2.1.24]
* 117330615: lysosomal alpha-mannosidase-like isoform X1 [K12311; EC 3.2.1.24]
* 117325327: lysosomal alpha-glucosidase-like [K12316; EC 3.2.1.20]
* 117328790: acid ceramidase-like [K12348; EC 3.5.1.23]
* 117332581: sphingomyelin phosphodiesterase [K12350; EC 3.1.4.12]
* 117336039: putative beta-hexosaminidase [K12373; EC 3.2.1.52]
* 117336409: beta-hexosaminidase subunit alpha-like [K12373; EC 3.2.1.52]
* 117338139: uncharacterized protein LOC117338139 [K12373; EC 3.2.1.52]
* 117338530: beta-hexosaminidase subunit alpha-like [K12373; EC 3.2.1.52]
* 117324297: prosaposin-like [K12382]
* 117317308: ganglioside GM2 activator-like [K12383]
* 117327547: ganglioside GM2 activator-like [K12383]
* 117327549: ganglioside GM2 activator-like [K12383]
* 117327550: ganglioside GM2 activator-like [K12383]
* 117327552: ganglioside GM2 activator-like [K12383]
* 117329045: ganglioside GM2 activator-like [K12383]
* 117329046: ganglioside GM2 activator-like [K12383]
* 117329437: ganglioside GM2 activator-like [K12383]
* 117329696: ganglioside GM2 activator-like isoform X1 [K12383]
* 117334289: uncharacterized protein LOC117334289 [K12383]
* 117316113: NPC intracellular cholesterol transporter 1-like isoform X1 [K12385]
* 117325039: protein patched homolog 1-like [K12385]
* 117326208: patched domain-containing protein 3-like isoform X1 [K12385]
* 117325119: cystinosin-like [K12386]
* 117325416: lysosomal-associated transmembrane protein [K12387]
* 117331428: sortilin [K12388]
* 117329276: ceroid-lipofuscinosis neuronal protein 5 [K12390]
* 117338335: AP-1 complex subunit gamma-1 [K12391]
* 117332477: AP-1 complex subunit beta-1 [K12392]
* 117326044: AP-1 complex subunit mu [K12393]
* 117342955: AP-1 complex subunit sigma 1/2 [K12394]
* 117325320: AP-3 complex subunit delta [K12396]
* 117334135: AP-3 complex subunit beta [K12397]
* 117322047: AP-3 complex subunit mu [K12398]
* 117315375: AP-3 complex subunit sigma [K12399]
* 117315457: AP-4 complex subunit epsilon-1 [K12400]
* 117326990: AP-4 complex subunit beta-1 [K12401]
* 117324272: AP-4 complex subunit mu-1 [K12402]
* 117323396: AP-4 complex subunit sigma-1 [K12403]
* 117338389: ADP-ribosylation factor-binding protein GGA [K12404]
* 117338455: lysosomal protective protein-like [K13289; EC 3.4.16.5]
* 117323199: NPC intracellular cholesterol transporter 2 homolog a-like [K13443]
* 117323531: NPC intracellular cholesterol transporter 2-like [K13443]
* 117323532: NPC intracellular cholesterol transporter 2-like [K13443]
* 117342522: NPC intracellular cholesterol transporter 2-like [K13443]
* 117342523: NPC intracellular cholesterol transporter 2-like [K13443]
* 117342990: ecdysteroid-regulated 16 kDa protein-like [K13443]
* 117330960: formylglycine-generating enzyme [K13444; EC 1.8.3.7]
* 117327602: two pore calcium channel protein 2 [K14077]
* 117328701: amino acid transporter AVT3B-like [K14209]
* 117329248: LOW QUALITY PROTEIN: proton-coupled amino acid transporter 2-like [K14209]
* 117329364: uncharacterized protein LOC117329364 [K14209]
* 117329582: proton-coupled amino acid transporter-like protein pathetic [K14209]
* 117330197: proton-coupled amino acid transporter 3-like [K14209]
* 117341389: proton-coupled amino acid transporter-like protein pathetic isoform X1 [K14209]
* 117342613: proton-coupled amino acid transporter 4-like [K14209]
* 117343951: proton-coupled amino acid transporter 4-like [K14209]
* 117328657: tartrate-resistant acid phosphatase type 5 [K14379; EC 3.1.3.2]
* 117343838: lysosomal acid phosphatase-like isoform X1 [K14410; EC 3.1.3.2]
* 117332488: solute carrier family 15 member 4-like [K14638]
* 117337544: solute carrier family 15 member 4-like [K14638]
* 117325911: sodium-coupled neutral amino acid transporter 9-like [K14995]
* 117323169: equilibrative nucleoside transporter 3-like [K15014]
* 117339838: equilibrative nucleoside transporter 1-like [K15014]
* 117342075: Ras-related GTP-binding protein A/B [K16185]
* 117316425: Ras-related GTP-binding protein C/D [K16186]
* 117331308: ragulator complex protein LAMTOR5 [K16344]
* 117337469: biogenesis of lysosome-related organelles complex 1 subunit 2-like [K16750]
* 117333332: two pore calcium channel protein 1 [K16896]
* 117335372: vacuolar protein sorting-associated protein 26A/B [K18466]
* 117333503: vacuolar protein sorting-associated protein 29 [K18467]
* 117338125: vacuolar protein sorting-associated protein 35 [K18468]
* 117334714: AP-5 complex subunit beta-1-like [K19022]
* 117322816: AP-5 complex subunit mu-1-like [K19023]
* 117339431: AP-5 complex subunit sigma-1-like [K19024]
* 117338397: AP-5 complex subunit zeta-1-like [K19025]
* 117334520: spatacsin-like isoform X1 [K19026]
* 117322718: LOW QUALITY PROTEIN: zinc finger FYVE domain-containing protein 26-like [K19027]
* 117327179: lipopolysaccharide-induced tumor necrosis factor-alpha factor homolog [K19363]
* 117327139: vacuolar protein sorting-associated protein 13C-like [K19525]
* 117321934: SNARE-associated protein Snapin [K20002]
* 117316456: oxysterol-binding protein-related protein 1/2 [K20174]
* 117316388: vacuolar protein sorting-associated protein 11 [K20179]
* 117320680: vacuolar protein sorting-associated protein 16 homolog [K20180]
* 117322244: vacuolar protein sorting-associated protein 16 homolog [K20180]
* 117335352: vacuolar protein sorting-associated protein 18 [K20181]
* 117333519: vacuolar protein sorting-associated protein 33A [K20182]
* 117322912: Vam6/Vps39-like protein vacuolar protein sorting-associated protein 39 [K20183]
* 117343140: vacuolar protein sorting-associated protein 41 [K20184]
* 117316182: biogenesis of lysosome-related organelles complex 1 subunit 5 [K20187]
* 117337615: dysbindin [K20189]
* 117329165: ragulator complex protein LAMTOR1 [K20397]
* 117329418: ragulator complex protein LAMTOR2 [K20398]
* 117321165: ragulator complex protein LAMTOR4 homolog [K20399]
* 117324974: DEP domain-containing mTOR-interacting protein [K20402]
* 117344643: TELO2-interacting protein 1 homolog [K20403]
* 117333117: oxysterol-binding protein 1 [K20456]
* 117317332: oxysterol-binding protein-related protein 3/6/7 [K20463]
* 117344901: uncharacterized protein LOC117344901 isoform X1 [K20464]
* 117334640: KxDL motif-containing protein 1 [K20818]
* 117326995: BLOC-1 related complex subunit 5 [K20819]
* 117330573: BLOC-1 related complex subunit 6 [K20820]
* 117339916: BLOC-1 related complex subunit 7 [K20821]
* 117345183: BLOC-1 related complex subunit 8 [K20822]
* 117343185: natural resistance-associated macrophage protein 2-like isoform X1 [K21398]
* 117344369: natural resistance-associated macrophage protein 2-like isoform X1 [K21398]
* 117327568: phosphatidylinositol 3,5-bisphosphate 5-phosphatase [K22913; EC 3.1.3.-]
* 117345034: pleckstrin homology domain-containing family M member 1 [K23282]
* 117328135: osteopetrosis-associated transmembrane protein 1 (chloride channel 7 beta subunit) [K23863]
* 117334673: rabconnectin-3a [K24155]
* 117332999: protein rogdi [K24628]
* 117337229: rabconnectin-3b [K24738]
* 117316573: nuclear receptor coactivator 7 [K25442]
* 117323183: lysosomal enzyme trafficking factor [K26747]
* 117344387: LOW QUALITY PROTEIN: integral membrane protein GPR155-like [K28455]
